Organism: Tsuneonella aeria. Proteins placed by automatic annotation (unreviewed entries).

Sub-pathway: glutathione from L-cysteine and L-glutamate
Step 2 of 2: glutathione synthase (EC 6.3.2.3). Genes: gshB (GRI40_00930, A0A6I4TAS7)
  gamma-L-glutamyl-L-cysteine + glycine + ATP = glutathione + ADP + phosphate + H(+) [RHEA:13557]

Pathway: glutathione biosynthesis (sulfur metabolism) in Tsuneonella aeria.
